Protein homeostasis > ubiquitin-proteasome system > ubiquitin-fold protein conjugation > Cullin-based ubiquitylation complexes > CUL3-BTB E3 ubiquitin ligase complexes > BTB/POZ substrate adaptor activities > substate adaptor (NPH3)
Beta vulgaris subsp. vulgaris, MapMan bin assignment (MapMan store resource 534)

Identifier: 19.2.2.8.2.2.1
Parent bin: Protein homeostasis > ubiquitin-proteasome system > ubiquitin-fold protein conjugation > Cullin-based ubiquitylation complexes > CUL3-BTB E3 ubiquitin ligase complexes > BTB/POZ substrate adaptor activities

Genes assigned to this bin (1):
- bv9_221680_ffqx
